cis-vaccenate biosynthesis

Organism: Zea mays CML69
Source: MaizeGDB_E2P2_CML69 E2P2 pathway table (computationally predicted pathway/genome database)

Reactions in order:
1. a palmitoleoyl-[acp] + a malonyl-[acp] + H+ => an (11Z)-3-oxooctadec-11-enoyl-[acp] + CO2 + a soluble [acyl-carrier protein] (EC 2.3.1.179; 2.3.1.179-RXN)
   enzyme: beta-ketoacyl-[acyl-carrier-protein] synthase II, encoded by Zm00020ab109850, Zm00020ab331830, Zm00020ab398210
2. an (11Z)-3-oxooctadec-11-enoyl-[acp] + NADPH + H+ => a (3R,11Z)-3-hydroxyoctadec-11-enoyl-[acp] + NADP+ (EC 1.1.1.100; RXN-9556)
   enzyme: 3-oxoacyl-[acyl-carrier-protein] reductase, encoded by Zm00020ab035640, Zm00020ab086840, Zm00020ab245000, Zm00020ab247260, Zm00020ab322070, Zm00020ab329210, Zm00020ab364240, Zm00020ab392740, Zm00020ab427850
3. a (3R,11Z)-3-hydroxyoctadec-11-enoyl-[acp] => a (2E,11Z)-octadeca-2,11-dienoyl-[acp] + H2O (EC 4.2.1.59; RXN-9557)
   enzyme: 3-hydroxyacyl-[acyl-carrier-protein] dehydratase, encoded by Zm00020ab172810, Zm00020ab285960, Zm00020ab353380
4. a (2E,11Z)-octadeca-2,11-dienoyl-[acp] + NADH + H+ => a cis-vaccenoyl-[acp] + NAD+ (EC 1.3.1.9; RXN-9558)
   enzyme: enoyl-[acyl-carrier-protein] reductase (NADH), encoded by Zm00020ab028410, Zm00020ab034050, Zm00020ab178030, Zm00020ab313340
5. a cis-vaccenoyl-[acp] + H2O => cis-vaccenate + a soluble [acyl-carrier protein] + H+ (EC 3.1.2.14; RXN-9555; location: periplasm (sensu Gram-negative Bacteria), cytosol)
   enzyme: oleoyl-[acyl-carrier-protein] hydrolase, encoded by Zm00020ab095480, Zm00020ab102960, Zm00020ab187980, Zm00020ab274710, Zm00020ab281210, Zm00020ab322350, Zm00020ab383200, Zm00020ab391360, Zm00020ab440720

Genes (28): Zm00020ab109850, Zm00020ab331830, Zm00020ab398210, Zm00020ab035640, Zm00020ab086840, Zm00020ab245000, Zm00020ab247260, Zm00020ab322070, Zm00020ab329210, Zm00020ab364240, Zm00020ab392740, Zm00020ab427850, Zm00020ab172810, Zm00020ab285960, Zm00020ab353380, Zm00020ab028410, Zm00020ab034050, Zm00020ab178030, Zm00020ab313340, Zm00020ab095480, Zm00020ab102960, Zm00020ab187980, Zm00020ab274710, Zm00020ab281210, Zm00020ab322350, Zm00020ab383200, Zm00020ab391360, Zm00020ab440720

Identifier: PWY-5973
Synonyms: cis vaccenic acid acid biosynthesis
Pathway class: Unsaturated Fatty Acid Biosynthesis
Linked pathways: a palmitoleoyl-[acp] -> palmitoleate biosynthesis I (from (5Z)-dodec-5-enoate); a cis-vaccenoyl-[acp] -> CDP-diacylglycerol biosynthesis II
Evidence in the reference record: experimental

Summary (from the reference record of this pathway):
The only unsaturated fatty acids found in Escherichia coli, palmitoleate and cis-vaccenate, comprise about one-half the fatty acid content of the organism. The proportion of unsaturated fatty acids is known to increase in Escherichia coli with lower growth temperature, a phenomenon found in most organisms that provides a mechanism for adjusting the lipid phase transition of the membrane phospholipids to differing temperatures. β-ketoacyl-ACP synthase II is the only enzyme that can catalyze the conversion of palmitoleate to cis-vaccenate, and is believed to play a major role in the thermal regulation of fatty acid composition of the membrane phospholipids of Escherichia coli [PMID 6988423]. β-ketoacyl-ACP synthase II is one of three β-ketoacyl-ACP synthases (KAS) in Escherichia coli: β-ketoacyl-ACP synthase I, β-ketoacyl-ACP synthase II and β-ketoacyl-ACP synthase III, encoded by fabB, fabF and fabH, respectively. It has been shown that β-ketoacyl-ACP synthase II is more active at low temperatures (relative to the overall rate of fatty acid synthesis) than at high temperatures [PMID 7002930]. This relative increase results in the production of cis-vaccenate rather than palmitoleate. Furthermore, because the former (but not the later) can be incorporated into both positions of sn-glycerol 3-phosphate, the synthesis of diunsaturated phospholipids occurs and the thermotrophic phase transition of the membrane phospholipids is lowered [PMID 6988423]. Some plant species such as Asclepias syriaca and Dolichandra unguis-cati (Doxantha unguis-cati L.) produce relatively high levels of palmitoleate and cis-vaccenate in their seed oils. The plastidal synthesis of cis-vaccenate from palmitoleate via KASII is thought to be similar to that of the Escherichia coli pathway (in [PMID 20943853]). KAS II enzymes (EC 2.3.1.179) have been characterized in Brassica napus [PMID 11442062] and Spinacia oleracea [PMID 6756317], and a NADH-dependent enoyl-ACP reductase (EC 1.3.1.9) has been characterized in these and several other plant species [PMID 6756317, 1912503, 7075600, 7125663].
